O-Antigen nucleotide sugar biosynthesis - Hymenobacter canadensis
KEGG pathway hcw00541
Organism: Hymenobacter canadensis (Prokaryotes > Bacteria > Bacteroidota > Hymenobacter)
Projected from a reference pathway through KEGG orthologs, so not all of it need apply to this organism.
Class: Metabolism > Glycan biosynthesis and metabolism

dTDP-L-Rha biosynthesis, Glc-1P => dTDP-L-Rha (module M00793, complete in this genome):
1. D-Glucose 1-phosphate => dTDP-glucose. dTTP + D-Glucose 1-phosphate <=> Diphosphate + dTDP-glucose (R02328, EC 2.7.7.24). Catalysed by glucose-1-phosphate thymidylyltransferase: rfbA (O3303_15885), O3303_16615, O3303_17565.
2. dTDP-glucose => dTDP-4-oxo-6-deoxy-D-glucose. dTDP-glucose <=> dTDP-4-oxo-6-deoxy-D-glucose + H2O (R06513, EC 4.2.1.46). Catalysed by dTDP-glucose 4,6-dehydratase: rfbB (O3303_15875), O3303_19330.
3. dTDP-4-oxo-6-deoxy-D-glucose <=> dTDP-4-dehydro-beta-L-rhamnose (R06514, EC 5.1.3.13). Catalysed by dTDP-4-dehydrorhamnose 3,5-epimerase: rfbC (O3303_13035), rfbC (O3303_02035).
4. dTDP-4-dehydro-beta-L-rhamnose => dTDP-L-rhamnose. dTDP-L-rhamnose + NADP+ <=> dTDP-4-dehydro-beta-L-rhamnose + NADPH + H+ (R02777, EC 1.1.1.133). Catalysed by dTDP-4-dehydrorhamnose reductase: O3303_11395, rfbD (O3303_18750).

UDP-GalNAcA biosynthesis, UDP-GlcNAc => UDP-GalNAcA (module M01036, complete in this genome):
1. UDP-N-acetyl-alpha-D-glucosamine => UDP-N-acetyl-2-amino-2-deoxy-D-glucuronate. UDP-N-acetyl-alpha-D-glucosamine + 2 NAD+ + H2O <=> UDP-N-acetyl-2-amino-2-deoxy-D-glucuronate + 2 NADH + 2 H+ (R00421, EC 1.1.1.136). Catalysed by UDP-N-acetyl-D-glucosamine/UDP-N-acetyl-D-galactosamine dehydrogenase: O3303_15865.
2. UDP-N-acetyl-2-amino-2-deoxy-D-glucuronate <=> UDP-N-acetyl-D-galactosaminuronic acid (R08706, EC 5.1.3.45). Catalysed by UDP-N-acetylglucosamine/UDP-N-acetyl-alpha-D-glucosaminouronate 4-epimerase: O3303_15880.
3. From the substrate of step 1: UDP-N-acetyl-alpha-D-glucosamine <=> UDP-N-acetyl-D-galactosamine (R00418, EC 5.1.3.7). Catalysed by UDP-N-acetylglucosamine/UDP-N-acetyl-alpha-D-glucosaminouronate 4-epimerase: O3303_15880.
4. UDP-N-acetyl-D-galactosamine => UDP-N-acetyl-D-galactosaminuronic acid. UDP-N-acetyl-D-galactosamine + 2 NAD+ + H2O <=> UDP-N-acetyl-D-galactosaminuronic acid + 2 NADH + 2 H+ (R06894, EC 1.1.1.-). Catalysed by UDP-N-acetyl-D-glucosamine/UDP-N-acetyl-D-galactosamine dehydrogenase: O3303_15865.

dTDP-D-Fuc4NAc biosynthesis, Glc-1P => dTDP-D-Fuc4NAc (module M01025, complete in this genome):
1. D-Glucose 1-phosphate => dTDP-glucose. Reaction R02328 (rfbA, O3303_16615, O3303_17565), as in step 1 of module M00793.
2. dTDP-glucose => dTDP-4-oxo-6-deoxy-D-glucose. Reaction R06513 (rfbB, O3303_19330), as in step 2 of module M00793.
3. dTDP-4-oxo-6-deoxy-D-glucose => dTDP-4-amino-4,6-dideoxy-D-galactose. dTDP-4-amino-4,6-dideoxy-D-galactose + 2-Oxoglutarate <=> dTDP-4-oxo-6-deoxy-D-glucose + L-Glutamate (R04438, EC 2.6.1.59). Catalysed by dTDP-4-amino-4,6-dideoxygalactose transaminase: rffA (O3303_00125).
4. dTDP-4-amino-4,6-dideoxy-D-galactose => dTDP-4-acetamido-4,6-dideoxy-alpha-D-galactose. Acetyl-CoA + dTDP-4-amino-4,6-dideoxy-D-galactose <=> CoA + dTDP-4-acetamido-4,6-dideoxy-alpha-D-galactose (R10142, EC 2.3.1.210). Catalysed by dTDP-4-amino-4,6-dideoxy-D-galactose acyltransferase: O3303_19345.

GDP-L-Fuc biosynthesis, GDP-Man => GDP-L-Fuc (module M01016, complete in this genome):
1. GDP-mannose => GDP-4-dehydro-6-deoxy-D-mannose. GDP-mannose <=> GDP-4-dehydro-6-deoxy-D-mannose + H2O (R00888, EC 4.2.1.47). Catalysed by GDPmannose 4,6-dehydratase: gmd (O3303_19370).
2. GDP-4-dehydro-6-deoxy-D-mannose => GDP-L-fucose. GDP-L-fucose + NADP+ <=> GDP-4-dehydro-6-deoxy-D-mannose + NADPH + H+ (R05692, EC 1.1.1.271). Catalysed by GDP-L-fucose synthase: O3303_19375, O3303_00005.

UDP-ManNAc3NAcA biosynthesis, UDP-GlcNAc => UDP-ManNAc3NAcA (module M01035, partly present):
1. UDP-N-acetyl-alpha-D-glucosamine => UDP-N-acetyl-2-amino-2-deoxy-D-glucuronate. Reaction R00421 (O3303_15865), as in step 1 of module M01036.
2. UDP-N-acetyl-2-amino-2-deoxy-D-glucuronate => UDP-2-acetamido-2-deoxy-alpha-D-ribo-hex-3-uluronate. UDP-N-acetyl-2-amino-2-deoxy-D-glucuronate + NAD+ <=> UDP-2-acetamido-2-deoxy-alpha-D-ribo-hex-3-uluronate + NADH + H+ (R10140, EC 1.1.1.335). Catalysed by UDP-N-acetyl-2-amino-2-deoxyglucuronate dehydrogenase: O3303_03490.
3. UDP-2-acetamido-2-deoxy-alpha-D-ribo-hex-3-uluronate => UDP-2-acetamido-3-amino-2,3-dideoxy-alpha-D-glucuronate. UDP-2-acetamido-2-deoxy-alpha-D-ribo-hex-3-uluronate + L-Glutamate <=> UDP-2-acetamido-3-amino-2,3-dideoxy-alpha-D-glucuronate + 2-Oxoglutarate (R10141, EC 2.6.1.98). Catalysed by UDP-2-acetamido-2-deoxy-ribo-hexuluronate aminotransferase: O3303_03480.
4. UDP-2-acetamido-3-amino-2,3-dideoxy-alpha-D-glucuronate => UDP-2,3-diacetamido-2,3-dideoxy-alpha-D-glucuronate. Acetyl-CoA + UDP-2-acetamido-3-amino-2,3-dideoxy-alpha-D-glucuronate <=> CoA + UDP-2,3-diacetamido-2,3-dideoxy-alpha-D-glucuronate (R10100, EC 2.3.1.201). Catalysed by UDP-2-acetamido-3-amino-2,3-dideoxy-glucuronate N-acetyltransferase: O3303_15860.
5. UDP-2,3-diacetamido-2,3-dideoxy-alpha-D-glucuronate => UDP-2,3-diacetamido-2,3-dideoxy-alpha-D-mannuronate. Reaction R09600. No gene is listed for this step.

Further reactions:
* UDP-N-acetyl-alpha-D-glucosamine => UDP-2-acetamido-2,6-dideoxy-beta-L-arabino-hexos-4-ulose. UDP-N-acetyl-alpha-D-glucosamine <=> UDP-2-acetamido-2,6-dideoxy-beta-L-arabino-hexos-4-ulose + H2O (R09697, EC 4.2.1.115). Catalysed by UDP-N-acetylglucosamine 4,6-dehydratase: pseB (O3303_03575).
* UDP-glucose => UDP-glucuronate. UDP-glucose + H2O + 2 NAD+ <=> UDP-glucuronate + 2 NADH + 2 H+ (R00286, EC 1.1.1.22). Catalysed by UDPglucose 6-dehydrogenase: O3303_19325.
* D-Glucose 1-phosphate <=> CDP-glucose. CTP + D-Glucose 1-phosphate <=> Diphosphate + CDP-glucose (R00956, EC 2.7.7.33). Catalysed by glucose-1-phosphate cytidylyltransferase: rfbF (O3303_02025).
* D-Mannose 1-phosphate <=> GDP-mannose. GTP + D-Mannose 1-phosphate <=> Diphosphate + GDP-mannose (R00885, EC 2.7.7.13). Catalysed by mannose-1-phosphate guanylyltransferase: O3303_11310.

Other genes on the map:
* galE (O3303_15870): UDP-glucose 4-epimerase GalE [K01784; EC 5.1.3.2]
* O3303_00055: NAD-dependent epimerase/dehydratase family protein [K01784; EC 5.1.3.2]
* glf (O3303_11875): UDP-galactopyranose mutase [K01854; EC 5.4.99.9]
* O3303_00680: GDP-mannose 4,6-dehydratase [K08679; EC 5.1.3.6]
* O3303_10410: phosphoheptose isomerase [K01809; EC 5.3.1.8]
* glmM (O3303_17315): phosphoglucosamine mutase [K01840; EC 5.4.2.8]

Modules complete in this genome:
* CMP-KDO biosynthesis, ribulose-5P => CMP-KDO (M00063)
* ADP-LDmanHep biosynthesis, sedoheptulose-7P => ADP-LDmanHep (M00064)
* dTDP-L-Rha biosynthesis, Glc-1P => dTDP-L-Rha (M00793)
* GDP-L-Fuc biosynthesis, GDP-Man => GDP-L-Fuc (M01016)
* UDP-GalNAcA biosynthesis, UDP-GlcNAc => UDP-GalNAcA (M01036)
* dTDP-D-Fuc4NAc biosynthesis, Glc-1P => dTDP-D-Fuc4NAc (M01025)
